Riboflavin biosynthesis in Rasiella rasia

Class: Cofactor biosynthesis. Proteins placed by automatic annotation (unreviewed entries).

Sub-pathway: 2-hydroxy-3-oxobutyl phosphate from D-ribulose 5-phosphate
Step 1 of 1: 3,4-dihydroxy-2-butanone-4-phosphate synthase (EC 4.1.99.12). Genes: ribB (G5B37_04680, A0A6G6GMF9)
  D-ribulose 5-phosphate = (2S)-2-hydroxy-3-oxobutyl phosphate + formate + H(+) [RHEA:18457]

Sub-pathway: 5-amino-6-(D-ribitylamino)uracil from GTP
Step 2 of 4: diaminohydroxyphosphoribosylaminopyrimidine deaminase (EC 3.5.4.26); 5-amino-6-(5-phosphoribosylamino)uracil reductase (EC 1.1.1.193). Genes: ribD (G5B37_14390, A0A6G6GQ79)
  2,5-diamino-6-hydroxy-4-(5-phosphoribosylamino)-pyrimidine + H2O + H(+) = 5-amino-6-(5-phospho-D-ribosylamino)uracil + NH4(+) [RHEA:21868]
  5-amino-6-(5-phospho-D-ribitylamino)uracil + NADP(+) = 5-amino-6-(5-phospho-D-ribosylamino)uracil + NADPH + H(+) [RHEA:17845]

Sub-pathway: riboflavin from 2-hydroxy-3-oxobutyl phosphate and 5-amino-6-(D-ribitylamino)uracil
Step 1 of 2: 6,7-dimethyl-8-ribityllumazine synthase (EC 2.5.1.78). Genes: ribH (G5B37_00995, A0A6G6GI16)
  (2S)-2-hydroxy-3-oxobutyl phosphate + 5-amino-6-(D-ribitylamino)uracil = 6,7-dimethyl-8-(1-D-ribityl)lumazine + phosphate + 2 H2O + H(+) [RHEA:26152]
